MapMan bin: Chromatin organisation > post-translational histone modification
Species: Zoysia japonica ssp. nagirizaki
Database: MapMan bin assignment (PLAZA 5.0)
Identifier: 12.3
Parent bin: Chromatin organisation
Child terms with annotated genes: Chromatin organisation > post-translational histone modification > histone acetylation (18); Chromatin organisation > post-translational histone modification > histone deacetylation (20); Chromatin organisation > post-translational histone modification > histone lysine methylation (44); Chromatin organisation > post-translational histone modification > histone arginine methylation (1); Chromatin organisation > post-translational histone modification > histone phosphorylation (6); Chromatin organisation > post-translational histone modification > PRC1 bifunctional histone ubiquitination and methylation reader complex (32)

Chromatin organisation > post-translational histone modification > histone acetylation (18):
Zjn_sc00036.1.g03870.1.sm.mkhc, Zjn_sc00021.1.g01830.1.sm.mkhc, Zjn_sc00002.1.g17230.1.sm.mkhc, Zjn_sc00012.1.g02930.1.am.mkhc, Zjn_sc00001.1.g02210.1.sm.mkhc, Zjn_sc00008.1.g09930.1.sm.mkhc, Zjn_sc00027.1.g04980.1.sm.mkhc, Zjn_sc00003.1.g15040.1.am.mkhc, Zjn_sc00045.1.g04370.1.sm.mkhc, Zjn_sc00085.1.g01040.1.am.mkhc, Zjn_sc00027.1.g03250.1.sm.mkhc, Zjn_sc13034.1.g00010.1.sm.mkhc, Zjn_sc00200.1.g00300.1.sm.mkhc, Zjn_sc00002.1.g14660.1.sm.mkhc, Zjn_sc00067.1.g02560.1.sm.mkhc, Zjn_sc02076.1.g00010.1.sm.mk, Zjn_sc00003.1.g12660.1.sm.mkhc, Zjn_sc00018.1.g03380.1.sm.mkhc

Chromatin organisation > post-translational histone modification > histone deacetylation (20):
Zjn_sc00001.1.g04500.1.sm.mkhc, Zjn_sc00006.1.g04070.1.sm.mkhc, Zjn_sc00008.1.g06540.1.sm.mkhc, Zjn_sc00012.1.g05430.1.am.mkhc, Zjn_sc00016.1.g05330.1.sm.mkhc, Zjn_sc00027.1.g00020.1.am.mkhc, Zjn_sc00032.1.g01790.1.am.mkhc, Zjn_sc00034.1.g03690.1.sm.mkhc, Zjn_sc00037.1.g05800.1.sm.mkhc, Zjn_sc00042.1.g00130.1.am.mkhc, Zjn_sc00042.1.g00520.1.sm.mkhc, Zjn_sc00045.1.g00680.1.sm.mkhc, Zjn_sc00069.1.g02790.1.sm.mkhc, Zjn_sc00069.1.g03050.1.am.mkhc, Zjn_sc00081.1.g00850.1.sm.mkhc, Zjn_sc00097.1.g00390.1.am.mkhc, Zjn_sc00116.1.g00420.1.am.mkhc, Zjn_sc00129.1.g00840.1.sm.mkhc, Zjn_sc00138.1.g00440.1.sm.mkhc, Zjn_sc00152.1.g00780.1.sm.mkhc

Chromatin organisation > post-translational histone modification > histone lysine methylation (44):
- Zjn_sc00001.1.g06210.1.sm.mkhc
- Zjn_sc00002.1.g01710.1.sm.mkhc
- Zjn_sc00002.1.g10810.1.sm.mkhc
- Zjn_sc00003.1.g08580.1.sm.mkhc
- Zjn_sc00003.1.g11220.1.sm.mk
- Zjn_sc00003.1.g12180.1.sm.mkhc
- Zjn_sc00007.1.g07900.1.sm.mkhc
- Zjn_sc00008.1.g09410.1.sm.mkhc
- Zjn_sc00008.1.g11330.1.sm.mkhc
- Zjn_sc00012.1.g00150.1.sm.mk
- Zjn_sc00013.1.g02910.1.sm.mkhc
- Zjn_sc00014.1.g01420.1.am.mkhc
- Zjn_sc00014.1.g02590.1.sm.mkhc
- Zjn_sc00014.1.g04430.1.sm.mkhc
- Zjn_sc00016.1.g04440.1.cf.mkhc
- Zjn_sc00017.1.g03290.1.sm.mkhc
- Zjn_sc00019.1.g01090.1.sm.mk
- Zjn_sc00021.1.g01040.1.sm.mk
- Zjn_sc00022.1.g00730.1.cf-es.mkhc
- Zjn_sc00022.1.g03700.1.sm.mkhc
- Zjn_sc00028.1.g02850.1.sm.mkhc
- Zjn_sc00035.1.g00510.1.am.mkhc
- Zjn_sc00036.1.g00420.1.am.mkhc
- Zjn_sc00043.1.g04090.1.sm.mkhc
- Zjn_sc00047.1.g00310.1.am.mkhc
- Zjn_sc00050.1.g03190.1.sm.mkhc
- Zjn_sc00056.1.g04830.1.sm.mkhc
- Zjn_sc00057.1.g00270.1.sm.mkhc
- Zjn_sc00059.1.g01610.1.am.mkhc
- Zjn_sc00061.1.g00060.1.sm.mkhc
- Zjn_sc00063.1.g00810.1.sm.mkhc
- Zjn_sc00066.1.g01310.1.am.mkhc
- Zjn_sc00071.1.g01830.1.sm.mkhc
- Zjn_sc00082.1.g00120.1.cf-es.mkhc
- Zjn_sc00087.1.g00150.1.am.mkhc
- Zjn_sc00092.1.g00330.1.sm.mkhc
- Zjn_sc00097.1.g01750.1.sm.mkhc
- Zjn_sc00107.1.g01260.1.sm.mkhc
- Zjn_sc00112.1.g00980.1.am.mkhc
- Zjn_sc00129.1.g00500.1.am.mkhc
- Zjn_sc00152.1.g00840.1.sm.mk
- Zjn_sc00156.1.g00130.1.sm.mkhc
- Zjn_sc00157.1.g00230.1.am.mkhc
- Zjn_sc00255.1.g00020.1.am.mkhc

Chromatin organisation > post-translational histone modification > histone arginine methylation (1):
Zjn_sc00005.1.g04440.1.am.mkhc

Chromatin organisation > post-translational histone modification > histone phosphorylation (6):
Zjn_sc00014.1.g05470.1.sm.mk Zjn_sc00189.1.g00190.1.am.mkhc Zjn_sc00005.1.g03060.1.am.mkhc Zjn_sc00040.1.g01310.1.sm.mkhc Zjn_sc00016.1.g02590.1.sm.mkhc Zjn_sc00088.1.g00030.1.sm.mkhc

Chromatin organisation > post-translational histone modification > PRC1 bifunctional histone ubiquitination and methylation reader complex (32):
Zjn_sc00001.1.g00880.1.sm.mkhc Zjn_sc00001.1.g04010.1.am.mkhc Zjn_sc00001.1.g06740.1.sm.mkhc Zjn_sc00005.1.g05400.1.am.mkhc Zjn_sc00008.1.g11040.1.sm.mkhc Zjn_sc00009.1.g04080.1.sm.mkhc Zjn_sc00009.1.g09590.1.sm.mkhc Zjn_sc00012.1.g04430.1.sm.mkhc Zjn_sc00012.1.g08150.1.sm.mkhc Zjn_sc00013.1.g03920.1.sm.mkhc Zjn_sc00013.1.g08430.1.sm.mkhc Zjn_sc00014.1.g08470.1.sm.mkhc Zjn_sc00015.1.g01010.1.sm.mkhc Zjn_sc00017.1.g02910.1.sm.mkhc Zjn_sc00018.1.g06530.1.sm.mkhc Zjn_sc00019.1.g02500.1.sm.mkhc Zjn_sc00020.1.g00670.1.sm.mkhc Zjn_sc00024.1.g01520.1.sm.mkhc Zjn_sc00025.1.g02080.1.sm.mkhc Zjn_sc00027.1.g05820.1.sm.mkhc Zjn_sc00030.1.g02150.1.sm.mkhc Zjn_sc00031.1.g03920.1.am.mkhc Zjn_sc00034.1.g04820.1.sm.mkhc Zjn_sc00039.1.g04310.1.am.mkhc Zjn_sc00040.1.g02420.1.sm.mkhc
Zjn_sc00044.1.g04730.1.sm.mkhc Zjn_sc00051.1.g00860.1.sm.mkhc Zjn_sc00065.1.g01970.1.sm.mkhc Zjn_sc00088.1.g02080.1.sm.mkhc Zjn_sc00091.1.g00920.1.am.mk Zjn_sc00109.1.g00680.1.sm.mkhc Zjn_sc00127.1.g00670.1.sm.mk
